SNRPA: predicted functional interactions
Reactome functional interaction network. Organism: Homo sapiens.

- SNRPA has a predicted functional interaction (classifier score) with AAR2 (0.89), AQR (0.91), ARL6IP4 (0.92), BCAS2 (0.94), BUD31 (0.93), CD2BP2 (0.89), CDC5L (0.93), CPSF7 (0.96), CRNKL1 (0.89), CSTF1 (0.91), CSTF2 (0.96), CTNNBL1 (0.91), CWC15 (0.93), CWC22 (0.93), DDX17 (0.93), DDX39A (0.96), DHX8 (0.94), EIF4A3 (0.88), FIP1L1 (0.94), GEMIN2 (0.91), GEMIN5 (0.94), GEMIN6 (0.91), HNRNPA0 (0.92), HNRNPH3 (0.96), HNRNPLL (0.92), HSPA8 (0.93), KHDRBS1 (0.91), LARP7 (0.97), MAGOHB (0.93), NONO (0.96), PABPC1 (0.92), PABPN1 (0.92), PAXBP1 (0.88), PCF11 (0.93), PLRG1 (0.91), POLDIP3 (0.91), PPIL1 (0.91), PPWD1 (0.91), PRPF19 (0.93), PTBP2 (0.93), QKI (0.93), RALY (0.98), RBM6 (0.96), RBM8A (0.92), RBMY1A1 (0.92), RSRC1 (0.88), SCAF11 (0.94), SFPQ (0.95), SNRPGP15 (0.89), SNW1 (0.89), SYMPK (0.94), SYNCRIP (0.88), TAF15 (0.92), TFIP11 (0.88), THOC6 (0.89), TRA2A (0.96), ZCCHC8 (0.91), ZNF326 (0.88).